L-leucine biosynthesis in Macrococcoides goetzii

Class: Amino-acid biosynthesis. Proteins placed by automatic annotation (unreviewed entries).

Sub-pathway: L-leucine from 3-methyl-2-oxobutanoate
Step 4 of 4: branched-chain-amino-acid transaminase (EC 2.6.1.42). Genes: BFS35_013340 (A0A2G5NU49)
  L-leucine + 2-oxoglutarate = 4-methyl-2-oxopentanoate + L-glutamate [RHEA:18321]
  L-valine + 2-oxoglutarate = 3-methyl-2-oxobutanoate + L-glutamate [RHEA:24813]
  L-isoleucine + 2-oxoglutarate = (S)-3-methyl-2-oxopentanoate + L-glutamate [RHEA:24801]
